Organism: Allosediminivita pacifica. Proteins placed by automatic annotation (unreviewed entries).

Sub-pathway: 2-oxobutanoate from L-threonine
Step 1 of 1: threonine ammonia-lyase (EC 4.3.1.19). Genes: ilvA (C8N44_103180, A0A2T6B5T2)
  L-threonine = 2-oxobutanoate + NH4(+) [RHEA:22108]

Sub-pathway: 2-oxobutanoate from pyruvate
Step 1 of 3: (R)-citramalate synthase (EC 2.3.3.21). Genes: C8N44_11857 (A0A2T6AQH5)
  pyruvate + acetyl-CoA + H2O = (3R)-citramalate + CoA + H(+) [RHEA:19045]

Sub-pathway: L-isoleucine from 2-oxobutanoate
Step 1 of 4: acetolactate synthase (EC 2.2.1.6). Genes: C8N44_11093 (A0A2T6AWA7), C8N44_11094 (A0A2T6AWA9)
  2 pyruvate + H(+) = (2S)-2-acetolactate + CO2 [RHEA:25249]
Step 2 of 4: ketol-acid reductoisomerase (NADP(+)) (EC 1.1.1.86); ketol-acid reductoisomerase [NAD(P)(+)] (EC 1.1.1.383). Genes: ilvC (C8N44_1186, A0A2T6AQC8)
  (2R)-2,3-dihydroxy-3-methylbutanoate + NADP(+) = (2S)-2-acetolactate + NADPH + H(+) [RHEA:22068]
  (2R,3R)-2,3-dihydroxy-3-methylpentanoate + NADP(+) = (S)-2-ethyl-2-hydroxy-3-oxobutanoate + NADPH + H(+) [RHEA:13493]
Step 3 of 4: dihydroxy-acid dehydratase (EC 4.2.1.9). Genes: ilvD (C8N44_104148, A0A2T6B3Y7)
  (2R,3R)-2,3-dihydroxy-3-methylpentanoate = (S)-3-methyl-2-oxopentanoate + H2O [RHEA:27694]
  (2R)-2,3-dihydroxy-3-methylbutanoate = 3-methyl-2-oxobutanoate + H2O [RHEA:24809]
Step 4 of 4: branched-chain-amino-acid transaminase (EC 2.6.1.42). Genes: ilvE (C8N44_101112, A0A2T6B9W3)
  L-isoleucine + 2-oxoglutarate = (S)-3-methyl-2-oxopentanoate + L-glutamate [RHEA:24801]
  L-valine + 2-oxoglutarate = 3-methyl-2-oxobutanoate + L-glutamate [RHEA:24813]
  L-leucine + 2-oxoglutarate = 4-methyl-2-oxopentanoate + L-glutamate [RHEA:18321]

Pathway: L-isoleucine biosynthesis (amino-acid biosynthesis) in Allosediminivita pacifica.
